L-serine biosynthesis in Pseudocercospora fijiensis CIRAD86

Class: Amino-acid biosynthesis. Proteins placed by automatic annotation (unreviewed entries).

Sub-pathway: L-serine from 3-phospho-D-glycerate
Step 1 of 3: phosphoglycerate dehydrogenase (EC 1.1.1.95). Genes: MYCFIDRAFT_201371 (N1QAP2)
  (2R)-3-phosphoglycerate + NAD(+) = 3-phosphooxypyruvate + NADH + H(+) [RHEA:12641]
Step 1 of 3: phosphoglycerate dehydrogenase (EC 1.1.1.95); 2-oxoglutarate reductase (EC 1.1.1.399). Genes: MYCFIDRAFT_40374 (M3AD39)
  (2R)-3-phosphoglycerate + NAD(+) = 3-phosphooxypyruvate + NADH + H(+) [RHEA:12641]
  (R)-2-hydroxyglutarate + NAD(+) = 2-oxoglutarate + NADH + H(+) [RHEA:49612]
Step 2 of 3: phosphoserine transaminase (EC 2.6.1.52). Genes: MYCFIDRAFT_60220 (M3A2E1)
  O-phospho-L-serine + 2-oxoglutarate = 3-phosphooxypyruvate + L-glutamate [RHEA:14329]
  4-(phosphooxy)-L-threonine + 2-oxoglutarate = (R)-3-hydroxy-2-oxo-4-phosphooxybutanoate + L-glutamate [RHEA:16573]

Not placed at a step:
Other members. Genes: MYCFIDRAFT_3920 (M2Z6G4)
